A KEGG organism pathway
Organism: Saccharothrix sp. 6-C (Prokaryotes > Bacteria > Actinomycetota > Saccharothrix)
Genes are placed on KEGG's reference pathway by orthology. The organism may not use every step.
Only part of this genome's gene assignments is listed here.

Reactions
* 2,3-Dihydroxybenzoate => Enterochelin. 6 ATP + 3 2,3-Dihydroxybenzoate + 3 L-Serine <=> Enterochelin + 6 AMP + 6 Diphosphate (R07644, EC 6.3.2.14). Catalysed by enterobactin synthetase component D / holo-[acyl-carrier protein] synthase: IOD16_25705.

This pathway is Biosynthesis of siderophore group nonribosomal peptides - Saccharothrix sp. 6-C.
KEGG pathway sacx01053
Class: Metabolism > Metabolism of terpenoids and polyketides
